GMP biosynthesis in Phytophthora ramorum

Class: Purine metabolism. Proteins placed by automatic annotation (unreviewed entries).

Sub-pathway: GMP from XMP (L-Gln route)
Step 1 of 1: GMP synthase (glutamine-hydrolyzing) (EC 6.3.5.2). Genes: Phyra71979 (H3GA45)
  XMP + L-glutamine + ATP + H2O = GMP + L-glutamate + AMP + diphosphate + 2 H(+) [RHEA:11680]
